One subsystem of Prevotella sp oral taxon 473 str F0040 (ModelSEED/AGORA2_models), a genome-scale metabolic model of Alloprevotella sp. oral taxon 473: 9 reactions and 7 genes.
The model file names no subsystems; reactions are grouped by the subsystem or pathway that their identifiers have in BiGG, VMH, KEGG or MetaCyc, so a group may be only a fragment of its pathway.

1. 2-Deoxy-D-ribose-5-phosphate acetaldehyde-lyase, EC 4.1.2.4
   2-deoxy-D-ribose 5-phosphate(2-) <-> Acetaldehyde + Glyceraldehyde 3-phosphate  (cytoplasm)
   Genes: HMPREF9999_RS03435

2. Transaldolase, EC 2.2.1.2
   Glyceraldehyde 3-phosphate + Sedoheptulose 7-phosphate <-> D-Erythrose 4-phosphate + D-Fructose 6-phosphate  (cytoplasm)

3. Sedoheptulose 1,7-bisphosphate D-glyceraldehyde-3-phosphate-lyase, EC 4.1.2.13
   Sedoheptulose 1,7-bisphosphate <-> Dihydroxyacetone phosphate + D-Erythrose 4-phosphate  (cytoplasm)
   Genes: HMPREF9999_RS06310

4. Transketolase, EC 2.2.1.1
   D-Erythrose 4-phosphate + D-xylulose 5-phosphate(2-) <-> D-Fructose 6-phosphate + Glyceraldehyde 3-phosphate  (cytoplasm)
   Genes: HMPREF9999_RS04580

5. Transketolase, EC 2.2.1.1
   alpha-D-Ribose 5-phosphate + D-xylulose 5-phosphate(2-) <-> Glyceraldehyde 3-phosphate + Sedoheptulose 7-phosphate  (cytoplasm)
   Genes: HMPREF9999_RS04580

6. ATPSedoheptulose 7-phosphate 1-phosphotransferase, EC 2.7.1.11
   ATP + Sedoheptulose 7-phosphate -> ADP + H+ + Sedoheptulose 1,7-bisphosphate  (cytoplasm)
   Genes: HMPREF9999_RS07250

7. alpha-D-Glucose 6-phosphate ketol-isomerase, EC 5.3.1.9
   D-Glucose 6-phosphate <-> beta-D-glucose 6-phosphate  (cytoplasm)
   Genes: HMPREF9999_RS05315

8. Ribose-5-Phosphate Isomerase, EC 5.3.1.6
   alpha-D-Ribose 5-phosphate <-> D-ribulose 5-phosphate(2-)  (cytoplasm)
   Genes: HMPREF9999_RS04575

9. Ribulose 5-Phosphate 3-Epimerase, EC 5.1.3.1
   D-ribulose 5-phosphate(2-) <-> D-xylulose 5-phosphate(2-)  (cytoplasm)
   Genes: HMPREF9999_RS05905

Genes: HMPREF9999_RS03435, HMPREF9999_RS06310, HMPREF9999_RS05315, HMPREF9999_RS07250, HMPREF9999_RS05905, HMPREF9999_RS04575, HMPREF9999_RS04580

Subsystem: Pentose phosphate pathway